ecModel_batch (Yeast-Species-GEMs, ec_Zygosaccharomyces_rouxii_GEM): Sesquiterpenoid and triterpenoid biosynthesis
Organism: Zygosaccharomyces rouxii
3 reactions and 2 genes.

1. squalene epoxidase (NAD), EC 1.14.14.17
   H+ + NADH + oxygen + squalene => (S)-2,3-epoxysqualene + H2O + NAD  (endoplasmic reticulum)
   Genes: C5DRS7_ZYGRC

2. squalene epoxidase (NADP), EC 1.14.14.17
   H+ + NADPH + oxygen + squalene => (S)-2,3-epoxysqualene + H2O + NADP(+)  (endoplasmic reticulum)
   Genes: C5DRS7_ZYGRC

3. squalene synthase, EC 2.5.1.21
   2 farnesyl diphosphate + H+ + NADPH => 2 diphosphate + NADP(+) + squalene  (cytoplasm)
   Genes: C5DP71_ZYGRC